L-arginine biosynthesis in Chitinophaga rupis

Class: Amino-acid biosynthesis. Proteins placed by automatic annotation (unreviewed entries).

Sub-pathway: N(2)-acetyl-L-ornithine from L-glutamate
Step 2 of 4: acetylglutamate kinase (EC 2.7.2.8). Genes: argB (SAMN04488505_11386, A0A1H8JMD3)
  N-acetyl-L-glutamate + ATP = N-acetyl-L-glutamyl 5-phosphate + ADP [RHEA:14629]
Step 3 of 4: N-acetyl-gamma-glutamyl-phosphate reductase (EC 1.2.1.38). Genes: argC (SAMN04488505_11389, A0A1H8JMZ8)
  N-acetyl-L-glutamate 5-semialdehyde + phosphate + NADP(+) = N-acetyl-L-glutamyl 5-phosphate + NADPH + H(+) [RHEA:21588]

Sub-pathway: carbamoyl phosphate from bicarbonate
Step 1 of 1: carbamoyl-phosphate synthase (glutamine-hydrolyzing) (EC 6.3.5.5). Genes: carA (SAMN04488505_107319, A0A1H8D623)
  hydrogencarbonate + L-glutamine + 2 ATP + H2O = carbamoyl phosphate + L-glutamate + 2 ADP + phosphate + 2 H(+) [RHEA:18633]
  L-glutamine + H2O = L-glutamate + NH4(+) [RHEA:15889]

Sub-pathway: L-arginine from L-ornithine and carbamoyl phosphate
Step 3 of 3: argininosuccinate lyase (EC 4.3.2.1). Genes: argH (SAMN04488505_11383, A0A1H8JMX7)
  2-(N(omega)-L-arginino)succinate = fumarate + L-arginine [RHEA:24020]

Not placed at a step:
Member: N-succinylornithine carbamoyltransferase (EC 2.1.3.11). Genes: argF' (SAMN04488505_11387, A0A1H8JNS5)
  N(2)-succinyl-L-ornithine + carbamoyl phosphate = N(2)-succinyl-L-citrulline + phosphate + H(+) [RHEA:25884]
Other members. Genes: SAMN04488505_11391 (A0A1H8JMH7)
